Organism: Galdieria sulphuraria
Source: MapMan bin assignment (Mercator4 X4, Ensembl Plants 39)

Component (2):
Gasu_57240, Gasu_60780

Component (1):
Gasu_10430

MapMan bin: RNA processing > RNA modification > rRNA/tRNA methylation > TRM61-TRM6 tRNA adenosine-methyltransferase complex
Identifier: 16.7.7.7
Parent bin: RNA processing > RNA modification > rRNA/tRNA methylation
Child terms with annotated genes: RNA processing > RNA modification > rRNA/tRNA methylation > TRM61-TRM6 tRNA adenosine-methyltransferase complex > TRM61 component (2); RNA processing > RNA modification > rRNA/tRNA methylation > TRM61-TRM6 tRNA adenosine-methyltransferase complex > TRM6 component (1)
